# Taurine and hypotaurine metabolism - Staphylococcus roterodami
KEGG pathway srot00430
Organism: Staphylococcus roterodami (Prokaryotes > Bacteria > Bacilli > Staphylococcus)
The steps and any description are KEGG's general ones. This genome's genes are matched to them by orthology.
Class: Metabolism > Metabolism of other amino acids

## Phosphate acetyltransferase-acetate kinase pathway, acetyl-CoA => acetate (module M00579, complete in this genome)
Step 1: Acetyl-CoA <=> Acetyl phosphate. Acetyl-CoA + Orthophosphate <=> CoA + Acetyl phosphate (R00230, EC 2.3.1.8). Catalysed by phosphate acetyltransferase: pta (ML435_02720).
Step 2: Acetyl phosphate <=> Acetate. ATP + Acetate <=> ADP + Acetyl phosphate (R00315, EC 2.7.2.1). Catalysed by acetate kinase: ML435_08025.

## Further reactions
* L-Glutamate => 2-Oxoglutarate. L-Glutamate + NAD+ + H2O <=> 2-Oxoglutarate + Ammonia + NADH + H+ (R00243, EC 1.4.1.2). Catalysed by glutamate dehydrogenase: ML435_04305.
* Taurine => 5-L-Glutamyl-taurine. (5-L-Glutamyl)-peptide + Taurine <=> Peptide + 5-L-Glutamyl-taurine (R01687, EC 2.3.2.2). Catalysed by gamma-glutamyltranspeptidase / glutathione hydrolase: ggt (ML435_00855).
* L-Alanine <=> Pyruvate. L-Alanine + NAD+ + H2O <=> Pyruvate + Ammonia + NADH + H+ (R00396, EC 1.4.1.1). Catalysed by alanine dehydrogenase: ald (ML435_06695), ald (ML435_08015).

## Modules complete in this genome
* Phosphate acetyltransferase-acetate kinase pathway, acetyl-CoA => acetate (M00579)
